One subsystem of EMBL GEMs Haematobacter massiliensis CCUG 47968, a genome-scale metabolic model of Haematobacter massiliensis CCUG 47968: 6 reactions and 6 genes.
The model file names no subsystems; reactions are grouped by the subsystem or pathway that their identifiers have in BiGG, VMH, KEGG or MetaCyc, so a group may be only a fragment of its pathway.

- FAD + Glycerol 3-phosphate -> Dihydroxyacetone phosphate + FADH2 in the cytosol. Glycerol-3-phosphate dehydrogenase (FAD) (EC 1.1.99.5), encoded by WP_035711979.1.
- H+ + NADPH + Succinic semialdehyde <-> Gamma-hydroxybutyrate + NADP+ in the cytosol. Gamma-hydroxybutyrate dehydrogenase (NADPH) (EC 1.1.1.-, 1.1.1.), encoded by WP_035705777.1.
- Butanoyl-CoA <-> Isobutyryl-CoA in the cytosol. Isobutyryl-CoA mutase (EC 5.4.99.13), no gene assigned.
- Myo-Inositol + NAD+ -> H+ + NADH + 2-Inosose in the cytosol. Inositol 2-dehydrogenase (EC 1.1.1.18), encoded by WP_035710023.1.
- Acetoacetate + Succinyl-CoA -> Acetoacetyl-CoA + Succinate in the cytosol. 3-oxoacid CoA-transferase (Succinyl-CoA: acetoacetate) (EC 2.8.3.5), encoded by WP_035709430.1 or (WP_035709427.1 and WP_035709430.1).
- ATP + Phosphate + Pyruvate -> AMP + H+ + Phosphoenolpyruvate + Diphosphate in the cytosol. Pyruvate,phosphate dikinase. (EC 2.7.9.1), encoded by WP_035713270.1.

Subsystem: Central Metabolism